Sulfur metabolism - Candidatus Desulfofervidus auxilii
KEGG pathway daw00920
Organism: Candidatus Desulfofervidus auxilii (Prokaryotes > Bacteria > Thermodesulfobacteriota > Desulfofervidus)
Derived from the reference map by orthology, which does not show that the pathway is active here.
Only part of this genome's gene assignments is listed here.
Class: Metabolism > Energy metabolism

Dissimilatory sulfate reduction, sulfate => H2S (module M00596, complete in this genome):
1. Sulfate <=> Adenylyl sulfate. ATP + Sulfate <=> Diphosphate + Adenylyl sulfate (R00529, EC 2.7.7.4). Catalysed by sulfate adenylyltransferase: sat (HS1_002311).
2. Adenylyl sulfate <=> Sulfite. AMP + Sulfite + FAD <=> Adenylyl sulfate + FADH2 (R08553, EC 1.8.99.2). Catalysed by adenylylsulfate reductase, subunit A: aprA (HS1_000253); adenylylsulfate reductase, subunit B: aprB (HS1_000254).
3. Sulfite <=> Protein-trisulfide. Protein-trisulfide + NAD+ + 3 H2O <=> Protein dithiol + Sulfite + NADH + H+ (R00861, EC 1.8.1.22). Catalysed by dissimilatory sulfite reductase alpha subunit: dsrA (HS1_002182); dissimilatory sulfite reductase beta subunit: dsrB (HS1_002181).
4. Protein-trisulfide <=> Hydrogen sulfide. Hydrogen sulfide + Protein dithiol + 2 p-Benzoquinone <=> Protein-trisulfide + 2 Hydroquinone (R13227, EC 1.8.5.10). Catalysed by [DsrC]-trisulfide reductase subunit M: hmeC (HS1_002295); [DsrC]-trisulfide reductase subunit K: hmeD (HS1_002294); [DsrC]-trisulfide reductase subunit J: hmeE (HS1_002293); [DsrC]-trisulfide reductase subunit O: hmeA (HS1_002292); [DsrC]-trisulfide reductase subunit P: hmeB (HS1_002291).

Further reactions:
  Trithionate + HO- + NAD+ + 2 H2O <=> 3 HSO3- + NADH + H+ (R00295, EC 1.8.1.22). Catalysed by dissimilatory sulfite reductase alpha subunit: dsrA; dissimilatory sulfite reductase beta subunit: dsrB.

Modules complete in this genome:
  Dissimilatory sulfate reduction, sulfate => H2S (M00596)
